Organism: Pandoraea horticolens. Proteins placed by automatic annotation (unreviewed entries).

Sub-pathway: IMP from 5-formamido-1-(5-phospho-D-ribosyl)imidazole-4-carboxamide
Step 1 of 1: IMP cyclohydrolase (EC 3.5.4.10); phosphoribosylaminoimidazolecarboxamide formyltransferase (EC 2.1.2.3). Genes: purH (PHO31112_01806, A0A5E4U3S9)
  IMP + H2O = 5-formamido-1-(5-phospho-D-ribosyl)imidazole-4-carboxamide [RHEA:18445]
  (6R)-10-formyltetrahydrofolate + 5-amino-1-(5-phospho-beta-D-ribosyl)imidazole-4-carboxamide = 5-formamido-1-(5-phospho-D-ribosyl)imidazole-4-carboxamide + (6S)-5,6,7,8-tetrahydrofolate [RHEA:22192]

Sub-pathway: N(1)-(5-phospho-D-ribosyl)glycinamide from 5-phospho-alpha-D-ribose 1-diphosphate
Step 1 of 2: amidophosphoribosyltransferase (EC 2.4.2.14). Genes: purF (PHO31112_01085, A0A5E4SY49)
  5-phospho-beta-D-ribosylamine + L-glutamate + diphosphate = 5-phospho-alpha-D-ribose 1-diphosphate + L-glutamine + H2O [RHEA:14905]
Step 2 of 2: phosphoribosylamine--glycine ligase (EC 6.3.4.13). Genes: purD (PHO31112_01603, A0A5E4TS90)
  5-phospho-beta-D-ribosylamine + glycine + ATP = N(1)-(5-phospho-beta-D-ribosyl)glycinamide + ADP + phosphate + H(+) [RHEA:17453]

Sub-pathway: N(2)-formyl-N(1)-(5-phospho-D-ribosyl)glycinamide from N(1)-(5-phospho-D-ribosyl)glycinamide (10-formyl THF route)
Step 1 of 1: phosphoribosylglycinamide formyltransferase 1 (EC 2.1.2.2). Genes: purN (PHO31112_01499, A0A5E4TL85)
  N(1)-(5-phospho-beta-D-ribosyl)glycinamide + (6R)-10-formyltetrahydrofolate = N(2)-formyl-N(1)-(5-phospho-beta-D-ribosyl)glycinamide + (6S)-5,6,7,8-tetrahydrofolate + H(+) [RHEA:15053]

Sub-pathway: N(2)-formyl-N(1)-(5-phospho-D-ribosyl)glycinamide from N(1)-(5-phospho-D-ribosyl)glycinamide (formate route)
Step 1 of 1: phosphoribosylglycinamide formyltransferase 2 (EC 6.3.1.21). Genes: purT (PHO31112_01209, A0A5E4T8Y8)
  N(1)-(5-phospho-beta-D-ribosyl)glycinamide + formate + ATP = N(2)-formyl-N(1)-(5-phospho-beta-D-ribosyl)glycinamide + ADP + phosphate + H(+) [RHEA:24829]

Sub-pathway: 5-amino-1-(5-phospho-D-ribosyl)imidazole from N(2)-formyl-N(1)-(5-phospho-D-ribosyl)glycinamide
Step 1 of 2: phosphoribosylformylglycinamidine synthase (EC 6.3.5.3). Genes: purL (PHO31112_03580, A0A5E4X0N5)
  N(2)-formyl-N(1)-(5-phospho-beta-D-ribosyl)glycinamide + L-glutamine + ATP + H2O = 2-formamido-N(1)-(5-O-phospho-beta-D-ribosyl)acetamidine + L-glutamate + ADP + phosphate + H(+) [RHEA:17129]
Step 2 of 2: phosphoribosylformylglycinamidine cyclo-ligase (EC 6.3.3.1). Genes: purM (PHO31112_01435, A0A5E4TJN0)
  2-formamido-N(1)-(5-O-phospho-beta-D-ribosyl)acetamidine + ATP = 5-amino-1-(5-phospho-beta-D-ribosyl)imidazole + ADP + phosphate + H(+) [RHEA:23032]

Sub-pathway: 5-amino-1-(5-phospho-D-ribosyl)imidazole-4-carboxylate from 5-amino-1-(5-phospho-D-ribosyl)imidazole (N5-CAIR route)
Step 1 of 2: 5-(carboxyamino)imidazole ribonucleotide synthase (EC 6.3.4.18). Genes: purK (PHO31112_04385, A0A5E4YAV2)
  5-amino-1-(5-phospho-beta-D-ribosyl)imidazole + hydrogencarbonate + ATP = 5-carboxyamino-1-(5-phospho-D-ribosyl)imidazole + ADP + phosphate + 2 H(+) [RHEA:19317]
Step 2 of 2: 5-(carboxyamino)imidazole ribonucleotide mutase (EC 5.4.99.18). Genes: purE (PHO31112_04386, A0A5E4YAA4)
  5-carboxyamino-1-(5-phospho-D-ribosyl)imidazole + H(+) = 5-amino-1-(5-phospho-D-ribosyl)imidazole-4-carboxylate [RHEA:13193]

Sub-pathway: 5-amino-1-(5-phospho-D-ribosyl)imidazole-4-carboxamide from 5-amino-1-(5-phospho-D-ribosyl)imidazole-4-carboxylate
Step 1 of 2: phosphoribosylaminoimidazolesuccinocarboxamide synthase (EC 6.3.2.6). Genes: purC (PHO31112_04387, A0A5E4YAC0)
  5-amino-1-(5-phospho-D-ribosyl)imidazole-4-carboxylate + L-aspartate + ATP = (2S)-2-[5-amino-1-(5-phospho-beta-D-ribosyl)imidazole-4-carboxamido]succinate + ADP + phosphate + 2 H(+) [RHEA:22628]
Step 2 of 2: adenylosuccinate lyase (EC 4.3.2.2). Genes: PHO31112_04586 (A0A5E4YK76)
  (2S)-2-[5-amino-1-(5-phospho-beta-D-ribosyl)imidazole-4-carboxamido]succinate = 5-amino-1-(5-phospho-beta-D-ribosyl)imidazole-4-carboxamide + fumarate [RHEA:23920]
  N(6)-(1,2-dicarboxyethyl)-AMP = fumarate + AMP [RHEA:16853]

Sub-pathway: formate from 10-formyl-5,6,7,8-tetrahydrofolate
Step 1 of 1: formyltetrahydrofolate deformylase (EC 3.5.1.10). Genes: purU (PHO31112_00033, A0A5E4RBW6)
  (6R)-10-formyltetrahydrofolate + H2O = (6S)-5,6,7,8-tetrahydrofolate + formate + H(+) [RHEA:19833]

Pathway: IMP biosynthesis via de novo pathway (purine metabolism) in Pandoraea horticolens.
